EMBL GEMs Streptomyces hokutonensis R1 NS 10: Membrane Lipid Metabolism
Organism: Streptomyces hokutonensis R1 NS 10
51 reactions and 43 genes.
The model file names no subsystems; reactions are grouped by the subsystem or pathway that their identifiers have in BiGG, VMH, KEGG or MetaCyc, so a group may be only a fragment of its pathway.

1. Acyl-CoA dehydrogenase (butanoyl-CoA) (ACOAD1f), EC 1.3.99.3
   Butanoyl-CoA + FAD <=> Crotonoyl-CoA + FADH2  (cytosol)
   Genes: WP_019066248.1 or WP_019066458.1 or WP_019069051.1 or WP_019071571.1 or WP_019071858.1 or WP_019071871.1 or WP_019073481.1 or WP_026179085.1

2. 3-hydroxyacyl-CoA dehydratase (3-hydroxybutanoyl-CoA) (ECOAH1), EC 4.2.1.55
   (S)-3-Hydroxybutanoyl-CoA <=> Crotonoyl-CoA + H2O  (cytosol)
   Genes: WP_019069061.1 or WP_019069529.1 or WP_019069961.1 or WP_019071862.1 or WP_019072859.1 or WP_019073939.1 or WP_019074482.1 or WP_019075551.1 or WP_026179026.1 or WP_078532362.1

3. Acyl-CoA dehydrogenase (hexanoyl-CoA) (ACOAD2f), EC 1.3.99.3
   FAD + Hexanoyl-CoA (n-C6:0CoA) <=> FADH2 + Trans-Hex-2-enoyl-CoA  (cytosol)
   Genes: WP_019066248.1 or WP_019066458.1 or WP_019069051.1 or WP_019071571.1 or WP_019071858.1 or WP_019071871.1 or WP_019073481.1 or WP_026179085.1

4. 3-hydroxyacyl-CoA dehydratase (3-hydroxyhexanoyl-CoA) (ECOAH2), EC 4.2.1.74
   (S)-3-Hydroxyhexanoyl-CoA <=> H2O + Trans-Hex-2-enoyl-CoA  (cytosol)
   Genes: WP_019069061.1 or WP_019069529.1 or WP_019069961.1 or WP_019071324.1 or WP_019071862.1 or WP_019072859.1 or WP_019073939.1 or WP_019074482.1 or WP_019075551.1 or WP_026179026.1 or WP_078532362.1

5. Acyl-CoA dehydrogenase (octanoyl-CoA) (ACOAD3f), EC 1.3.99.3
   FAD + Octanoyl-CoA (n-C8:0CoA) <=> FADH2 + Trans-Oct-2-enoyl-CoA  (cytosol)
   Genes: WP_019066248.1 or WP_019069051.1 or WP_019071571.1 or WP_019071858.1 or WP_019071871.1 or WP_019073481.1 or WP_026179085.1

6. 3-hydroxyacyl-CoA dehydratase (3-hydroxyoctanoyl-CoA) (ECOAH3), EC 4.2.1.74
   (S)-3-Hydroxyoctanoyl-CoA <=> H2O + Trans-Oct-2-enoyl-CoA  (cytosol)
   Genes: WP_019069061.1 or WP_019069529.1 or WP_019069961.1 or WP_019071324.1 or WP_019071862.1 or WP_019072859.1 or WP_019073939.1 or WP_019074482.1 or WP_019075551.1 or WP_026179026.1 or WP_078532362.1

7. Acyl-CoA dehydrogenase (dodecanoyl-CoA) (ACOAD5f), EC 1.3.99.3
   Dodecanoyl-CoA (n-C12:0CoA) + FAD => Trans-Dodec-2-enoyl-CoA + FADH2  (cytosol)
   Genes: WP_019066248.1 or WP_019069051.1 or WP_019071571.1 or WP_019071858.1 or WP_019071871.1 or WP_019073481.1 or WP_026179085.1

8. 3-hydroxyacyl-CoA dehydratase (3-hydroxydodecanoyl-CoA) (ECOAH5), EC 4.2.1.74
   (S)-3-Hydroxydodecanoyl-CoA <=> Trans-Dodec-2-enoyl-CoA + H2O  (cytosol)
   Genes: WP_019069061.1 or WP_019069529.1 or WP_019069961.1 or WP_019071862.1 or WP_019073939.1 or WP_019074482.1 or WP_019075551.1 or WP_026179026.1 or WP_078532362.1

9. Acyl-CoA dehydrogenase (tetradecanoyl-CoA) (ACOAD6f), EC 1.3.99.3
   FAD + Tetradecanoyl-CoA (n-C14:0CoA) <=> FADH2 + Trans-Tetradec-2-enoyl-CoA  (cytosol)
   Genes: WP_019066248.1 or WP_019069051.1 or WP_019071571.1 or WP_019071858.1 or WP_019071871.1 or WP_019073481.1 or WP_026179085.1

10. 3-cis-2-trans-enoyl-CoA isomerase (CTECOAI6), EC 5.3.3.8
   Tetradecenoyl-CoA (n-C14:1CoA) <=> Trans-Tetradec-2-enoyl-CoA  (cytosol)
   Genes: WP_019069061.1 or WP_019069529.1 or WP_019069961.1 or WP_019071862.1 or WP_019074482.1 or WP_019075551.1 or WP_026179026.1 or WP_078532362.1

11. 3-hydroxyacyl-CoA dehydratase (3-hydroxytetradecanoyl-CoA) (ECOAH6), EC 4.2.1.74
   (S)-3-Hydroxytetradecanoyl-CoA <=> H2O + Trans-Tetradec-2-enoyl-CoA  (cytosol)
   Genes: WP_019069061.1 or WP_019069529.1 or WP_019069961.1 or WP_019071324.1 or WP_019071862.1 or WP_019072859.1 or WP_019073939.1 or WP_019074482.1 or WP_019075551.1 or WP_026179026.1 or WP_078532362.1

12. Acyl-CoA dehydrogenase (octadecanoyl-CoA) (ACOAD8f)
   FAD + Stearoyl-CoA (n-C18:0CoA) <=> FADH2 + Trans-Octadec-2-enoyl-CoA  (cytosol)
   Genes: WP_019066248.1 or WP_019069051.1 or WP_019071571.1 or WP_019071858.1 or WP_019071871.1 or WP_019073481.1 or WP_026179085.1

13. 3-cis-2-trans-enoyl-CoA isomerase (CTECOAI8), EC 5.3.3.8
   Octadecenoyl-CoA (n-C18:1CoA) <=> Trans-Octadec-2-enoyl-CoA  (cytosol)
   Genes: WP_019069061.1 or WP_019069529.1 or WP_019069961.1 or WP_019071862.1 or WP_019074482.1 or WP_019075551.1 or WP_026179026.1 or WP_078532362.1

14. 3-hydroxyacyl-CoA dehydratase (3-hydroxyoctadecanoyl-CoA) (ECOAH8), EC 4.2.1.134
   (S)-3-Hydroxyoctadecanoyl-CoA <=> H2O + Trans-Octadec-2-enoyl-CoA  (cytosol)
   Genes: WP_019069061.1 or WP_019069529.1 or WP_019069961.1 or WP_019071862.1 or WP_019073939.1 or WP_019074482.1 or WP_019075551.1 or WP_026179026.1 or WP_078532362.1

15. 3-cis-2-trans-enoyl-CoA isomerase (CTECOAI7), EC 5.3.3.8
   Hexadecenoyl-CoA (n-C16:1CoA) <=> Trans-Hexadec-2-enoyl-CoA  (cytosol)
   Genes: WP_019069061.1 or WP_019069529.1 or WP_019069961.1 or WP_019071862.1 or WP_019074482.1 or WP_019075551.1 or WP_026179026.1 or WP_078532362.1

16. Acyl-CoA dehydrogenase (hexadecanoyl-CoA) (ACOAD7f), EC 1.3.99.3
   FAD + Palmitoyl-CoA (n-C16:0CoA) <=> FADH2 + Trans-Hexadec-2-enoyl-CoA  (cytosol)
   Genes: WP_019066248.1 or WP_019069051.1 or WP_019071571.1 or WP_019071858.1 or WP_019071871.1 or WP_019073481.1 or WP_026179085.1

17. 3-hydroxyacyl-CoA dehydratase (3-hydroxyhexadecanoyl-CoA) (ECOAH7), EC 4.2.1.74
   (S)-3-Hydroxyhexadecanoyl-CoA <=> H2O + Trans-Hexadec-2-enoyl-CoA  (cytosol)
   Genes: WP_019069061.1 or WP_019069529.1 or WP_019069961.1 or WP_019071324.1 or WP_019071862.1 or WP_019072859.1 or WP_019073939.1 or WP_019074482.1 or WP_019075551.1 or WP_026179026.1 or WP_078532362.1

18. Acetyl-CoA C-acetyltransferase (ACACT1r), EC 2.3.1.9
   2 Acetyl-CoA <=> Acetoacetyl-CoA + CoA  (cytosol)
   Genes: WP_019068063.1 or WP_019068083.1 or WP_019069762.1 or WP_019071047.1 or WP_019071898.1 or WP_019073151.1 or WP_043259860.1

19. 3-hydroxyacyl-CoA dehydrogenase (acetoacetyl-CoA) (HACD1), EC 1.1.1.35
   Acetoacetyl-CoA + H+ + NADH <=> (S)-3-Hydroxybutanoyl-CoA + NAD+  (cytosol)
   Genes: WP_019073166.1 or WP_019073939.1

20. 3-hydroxyacyl-CoA dehydrogenase (acetoacetyl-CoA) (HACD1i), EC 1.1.1.35
   (S)-3-Hydroxybutanoyl-CoA + NAD+ => Acetoacetyl-CoA + H+ + NADH  (cytosol)
   Genes: WP_019070149.1 or WP_019073939.1

21. 3-ketoacyl-CoA thiolase (KAT1), EC 2.3.1.9
   Acetoacetyl-CoA + CoA => 2 Acetyl-CoA  (cytosol)
   Genes: WP_019068083.1 or WP_019073940.1

22. Acetyl-CoA C-acyltransferase (butanoyl-CoA) (r) (ACACT2r), EC 2.3.1.9
   Acetyl-CoA + Butanoyl-CoA <=> 3-Oxohexanoyl-CoA + CoA  (cytosol)
   Genes: WP_019066694.1 or WP_019068083.1 or WP_019071047.1 or WP_043259860.1

23. 3-hydroxyacyl-CoA dehydrogenase (3-oxohexanoyl-CoA) (HACD2), EC 1.1.1.35
   3-Oxohexanoyl-CoA + H+ + NADH <=> (S)-3-Hydroxyhexanoyl-CoA + NAD+  (cytosol)
   Genes: WP_019073166.1 or WP_019073939.1

24. 3-hydroxyacyl-CoA dehydrogenase (3-oxohexanoyl-CoA) (HACD2i), EC 1.1.1.35
   (S)-3-Hydroxyhexanoyl-CoA + NAD+ => 3-Oxohexanoyl-CoA + H+ + NADH  (cytosol)
   Genes: WP_019070149.1 or WP_019073939.1

25. Acetyl-CoA C-acyltransferase (hexanoyl-CoA) (r) (ACACT3r), EC 2.3.1.9
   Acetyl-CoA + Hexanoyl-CoA (n-C6:0CoA) <=> 3-Oxooctanoyl-CoA + CoA  (cytosol)
   Genes: WP_019066694.1 or WP_019068083.1 or WP_019071047.1 or WP_043259860.1

26. 3-hydroxyacyl-CoA dehydrogenase (3-oxooctanoyl-CoA) (HACD3), EC 1.1.1.35
   3-Oxooctanoyl-CoA + H+ + NADH <=> (S)-3-Hydroxyoctanoyl-CoA + NAD+  (cytosol)
   Genes: WP_019073166.1 or WP_019073939.1

27. 3-hydroxyacyl-CoA dehydrogenase (3-oxooctanoyl-CoA) (HACD3i), EC 1.1.1.35
   (S)-3-Hydroxyoctanoyl-CoA + NAD+ => 3-Oxooctanoyl-CoA + H+ + NADH  (cytosol)
   Genes: WP_019070149.1 or WP_019073939.1

28. Acetyl-CoA C-acyltransferase (octanoyl-CoA) (r) (ACACT4r), EC 2.3.1.9
   Acetyl-CoA + Octanoyl-CoA (n-C8:0CoA) <=> 3-Oxodecanoyl-CoA + CoA  (cytosol)
   Genes: WP_019066694.1 or WP_019068083.1 or WP_019071047.1 or WP_043259860.1

29. 3-hydroxyacyl-CoA dehydrogenase (3-oxodecanoyl-CoA) (HACD4), EC 1.1.1.35
   3-Oxodecanoyl-CoA + H+ + NADH <=> (S)-3-Hydroxydecanoyl-CoA + NAD+  (cytosol)
   Genes: WP_019073166.1 or WP_019073939.1

30. 3-hydroxyacyl-CoA dehydratase (3-hydroxydecanoyl-CoA) (ECOAH4), EC 4.2.1.74
   (S)-3-Hydroxydecanoyl-CoA <=> Trans-Dec-2-enoyl-CoA + H2O  (cytosol)
   Genes: WP_019069061.1 or WP_019069529.1 or WP_019069961.1 or WP_019071324.1 or WP_019071862.1 or WP_019072859.1 or WP_019073939.1 or WP_019074482.1 or WP_019075551.1 or WP_026179026.1 or WP_078532362.1

31. Acyl-CoA dehydrogenase (decanoyl-CoA) (ACOAD4f), EC 1.3.99.3
   Decanoyl-CoA (n-C10:0CoA) + FAD <=> Trans-Dec-2-enoyl-CoA + FADH2  (cytosol)
   Genes: WP_019066248.1 or WP_019069051.1 or WP_019071571.1 or WP_019071858.1 or WP_019071871.1 or WP_019073481.1 or WP_026179085.1

32. 3-hydroxyacyl-CoA dehydrogenase (3-oxodecanoyl-CoA) (HACD4i), EC 1.1.1.35
   (S)-3-Hydroxydecanoyl-CoA + NAD+ => 3-Oxodecanoyl-CoA + H+ + NADH  (cytosol)
   Genes: WP_019070149.1 or WP_019073939.1

33. Acetyl-CoA C-acyltransferase (dodecanoyl-CoA) (r) (ACACT6r), EC 2.3.1.9
   Acetyl-CoA + Dodecanoyl-CoA (n-C12:0CoA) <=> 3-Oxotetradecanoyl-CoA + CoA  (cytosol)
   Genes: WP_019068083.1 or WP_019071047.1 or WP_043259860.1

34. 3-hydroxyacyl-CoA dehydrogenase (3-oxotetradecanoyl-CoA) (HACD6), EC 1.1.1.35
   3-Oxotetradecanoyl-CoA + H+ + NADH <=> (S)-3-Hydroxytetradecanoyl-CoA + NAD+  (cytosol)
   Genes: WP_019073166.1 or WP_019073939.1

35. 3-hydroxyacyl-CoA dehydrogenase (3-oxotetradecanoyl-CoA) (HACD6i), EC 1.1.1.35
   (S)-3-Hydroxytetradecanoyl-CoA + NAD+ => 3-Oxotetradecanoyl-CoA + H+ + NADH  (cytosol)
   Genes: WP_019070149.1 or WP_019073939.1

36. Acetyl-CoA C-acyltransferase (tetradecanoyl-CoA) (r) (ACACT7r), EC 2.3.1.9
   Acetyl-CoA + Tetradecanoyl-CoA (n-C14:0CoA) <=> 3-Oxohexadecanoyl-CoA + CoA  (cytosol)
   Genes: WP_019066694.1 or WP_019068083.1 or WP_019071047.1 or WP_043259860.1

37. 3-hydroxyacyl-CoA dehydrogenase (3-oxohexadecanoyl-CoA) (HACD7), EC 1.1.1.35
   3-Oxohexadecanoyl-CoA + H+ + NADH <=> (S)-3-Hydroxyhexadecanoyl-CoA + NAD+  (cytosol)
   Genes: WP_019073166.1 or WP_019073939.1

38. 3-hydroxyacyl-CoA dehydrogenase (3-oxohexadecanoyl-CoA) (HACD7i), EC 1.1.1.35
   (S)-3-Hydroxyhexadecanoyl-CoA + NAD+ => 3-Oxohexadecanoyl-CoA + H+ + NADH  (cytosol)
   Genes: WP_019070149.1 or WP_019073939.1

39. Acetyl-CoA acyltransferase (hexadecanoyl-CoA), (r) (ACACT8r)
   3-Oxooctadecanoyl-CoA + CoA <=> Acetyl-CoA + Palmitoyl-CoA (n-C16:0CoA)  (cytosol)
   Genes: WP_019068083.1 or WP_019071047.1 or WP_019073940.1 or WP_043259860.1

40. Acetyl-CoA carboxylase (ACCOAC), EC 6.4.1.2
   Acetyl-CoA + ATP + Bicarbonate => ADP + H+ + Malonyl-CoA + Phosphate  (cytosol)

41. Malonyl-CoA-ACP transacylase (MCOATA), EC 2.3.1.86
   Acyl carrier protein + Malonyl-CoA <=> CoA + Malonyl-[acyl-carrier protein]  (cytosol)
   Genes: WP_019067093.1 or WP_019071386.1

42. Beta-ketoacyl-ACP synthase (KAS14), EC 2.3.1.86
   Acetyl-ACP + H+ + Malonyl-[acyl-carrier protein] => Acyl carrier protein + Acetoacetyl-ACP + CO2  (cytosol)
   Genes: WP_019067090.1 or WP_019070821.1 or WP_019070912.1 or WP_019075313.1 or (WP_019067090.1 and WP_019072993.1)

43. Acetyl-CoA ACP transacylase (ACOATA), EC 2.3.1.86
   Acyl carrier protein + Acetyl-CoA <=> Acetyl-ACP + CoA  (cytosol)
   Genes: WP_019067090.1 or WP_019070821.1 or WP_019072993.1 or WP_019075313.1

44. Beta-ketoacyl-ACP synthase (2) (KAS15), EC 2.3.1.180
   Acetyl-CoA + H+ + Malonyl-[acyl-carrier protein] => Acetoacetyl-ACP + CO2 + CoA  (cytosol)
   Genes: WP_019067090.1 or WP_019070821.1 or WP_019072993.1 or WP_019073073.1 or WP_019075312.1 or (WP_019067090.1 and WP_019072993.1)

45. 3-hydroxy-myristoyl-ACP synthesis (KAS16)
   Dodecanoyl-ACP (n-C12:0ACP) + 2 H+ + Malonyl-[acyl-carrier protein] + NADPH => (R)-3-Hydroxytetradecanoyl-[acyl-carrier protein] + Acyl carrier protein + CO2 + NADP+  (cytosol)
   Genes: (WP_019067090.1 and WP_019070653.1) or (WP_019067090.1 and WP_019069263.1 and WP_019072993.1) or (WP_019067090.1 and WP_019071067.1 and WP_019072993.1) or (WP_019067090.1 and WP_019071899.1 and WP_019072993.1)

46. Malonyl-ACP decarboxylase (MACPD), EC 4.1.1.87
   H+ + Malonyl-[acyl-carrier protein] => Acetyl-ACP + CO2  (cytosol)
   Genes: WP_019067090.1 or WP_019070821.1

47. Acetyl-CoA C-acyltransferase (decanoyl-CoA) (r) (ACACT5r), EC 2.3.1.9
   3-Oxododecanoyl-CoA + CoA => Acetyl-CoA + Decanoyl-CoA (n-C10:0CoA)  (cytosol)
   Genes: WP_019068083.1 or WP_019071047.1 or WP_043259860.1

48. 3-hydroxyacyl-CoA dehydrogenase (3-oxododecanoyl-CoA) (HACD5), EC 1.1.1.35
   3-Oxododecanoyl-CoA + H+ + NADH <=> (S)-3-Hydroxydodecanoyl-CoA + NAD+  (cytosol)
   Genes: WP_019073166.1 or WP_019073939.1

49. 3-hydroxyacyl-CoA dehydrogenase (3-oxododecanoyl-CoA) (HACD5i), EC 1.1.1.35
   (S)-3-Hydroxydodecanoyl-CoA + NAD+ => 3-Oxododecanoyl-CoA + H+ + NADH  (cytosol)
   Genes: WP_019070149.1 or WP_019073939.1

50. 3-hydroxyacyl-CoA dehydrogenase (3-oxooctadecanoyl-CoA), peroxisomal (HACD8), EC 1.1.1.35
   3-Oxooctadecanoyl-CoA + H+ + NADH <=> (S)-3-Hydroxyoctadecanoyl-CoA + NAD+  (cytosol)
   Genes: WP_019073166.1 or WP_019073939.1

51. 3-hydroxyacyl-CoA dehydrogenase (3-oxooctadecanoyl-CoA) (HACD8i), EC 1.1.1.35
   (S)-3-Hydroxyoctadecanoyl-CoA + NAD+ => 3-Oxooctadecanoyl-CoA + H+ + NADH  (cytosol)
   Genes: WP_019073939.1

Genes: WP_019068063.1, WP_019068083.1, WP_019069762.1, WP_019071047.1, WP_019071898.1, WP_019073151.1, WP_043259860.1, WP_019066694.1, WP_019073940.1, WP_019066248.1, WP_019066458.1, WP_019069051.1, WP_019071571.1, WP_019071858.1, WP_019071871.1, WP_019073481.1, WP_026179085.1, WP_019067090.1, WP_019070821.1, WP_019072993.1, WP_019075313.1, WP_019069061.1, WP_019069529.1, WP_019069961.1, WP_019071862.1, WP_019074482.1, WP_019075551.1, WP_026179026.1, WP_078532362.1, WP_019072859.1, WP_019073939.1, WP_019071324.1, WP_019073166.1, WP_019070149.1, WP_019070912.1, WP_019073073.1, WP_019075312.1, WP_019070653.1, WP_019069263.1, WP_019071067.1, WP_019071899.1, WP_019067093.1, WP_019071386.1